Pathway: Sulfoquinovose metabolism - Rhodococcus koreensis
KEGG pathway rko00566
Organism: Rhodococcus koreensis (Prokaryotes > Bacteria > Actinomycetota > Rhodococcus)
The steps and any description are KEGG's general ones. This genome's genes are matched to them by orthology.

[Reactions]
Links (S)-3-Sulfolactate and 3-Sulfopyruvate. (S)-3-Sulfolactate + NAD+ <=> 3-Sulfopyruvate + NADH + H+ (R05693, EC 1.1.1.310). Catalysed by (S)-sulfolactate dehydrogenase: JWS14_47745.
(2R)-3-Sulfolactate <=> 3-Sulfopyruvate. (2R)-3-Sulfolactate + NAD+ <=> 3-Sulfopyruvate + NADH + H+ (R07136, EC 1.1.1.37). Catalysed by malate dehydrogenase: JWS14_33970.
Links (2R)-3-Sulfolactate and 3-Sulfopyruvate. (2R)-3-Sulfolactate + NADP+ <=> 3-Sulfopyruvate + NADPH + H+ (R07137, EC 1.1.1.338). Catalysed by (2R)-3-sulfolactate dehydrogenase (NADP+): JWS14_29120, JWS14_47740.
Links (2R)-3-Sulfolactate and Pyruvate. (2R)-3-Sulfolactate <=> Pyruvate + HSO3- (R07633, EC 4.4.1.24). Catalysed by (2R)-sulfolactate sulfo-lyase subunit alpha: JWS14_47770; (2R)-sulfolactate sulfo-lyase subunit beta: JWS14_47765.
